Erythritol degradation in Sphingobium cloacae

Class: Carbohydrate metabolism. Proteins placed by automatic annotation (unreviewed entries).

Member: L-erythrulose-1-phosphate isomerase (EC 5.3.1.33). Genes: tpiA (SCLO_1028320, A0A1E1F5V5)
  L-erythrulose 1-phosphate = D-erythrulose 4-phosphate [RHEA:49588]
